Cofactor and Prosthetic Group Biosynthesis in synthetic bacterium JCVI-Syn3A
Subsystem of mmsyn_V5_bmb_sw_exnh3_20 (SystemsBioinformatics/ecmtool), a genome-scale metabolic model of synthetic bacterium JCVI-Syn3A. It holds 4 reactions and 3 genes.
The model file names no subsystems; reactions are grouped by the subsystem or pathway that their identifiers have in BiGG, VMH, KEGG or MetaCyc, so a group may be only a fragment of its pathway.

1. Glutamyl-tRNA synthetase (GLUTRS), EC 6.1.1, 6.1.1.17, 6.1.1.24
   ATP + L-Glutamate + tRNA(Glu) → AMP + L-Glutamyl-tRNA(Glu) + Diphosphate  (cytosol)
   Genes: MMSYN1_0126

2. NAD kinase (NADK), EC 2.7.1.23
   ATP + NAD+ → ADP + H+ + NADP+  (cytosol)
   Genes: MMSYN1_0259

3. Riboflavin kinase (RBFK), EC 2.7.1.26
   ATP + Riboflavin → ADP + FMN + H+  (cytosol)
   Genes: MMSYN1_0291

4. FMN adenylyltransferase (FMNAT), EC 2.7.7.2
   ATP + FMN + H+ → FAD + Diphosphate  (cytosol)
   Genes: MMSYN1_0291

Genes: MMSYN1_0126, MMSYN1_0259, MMSYN1_0291